Organism: Neolentinus lepideus HHB14362 ss-1. Proteins placed by automatic annotation (unreviewed entries).

Other members. Genes: NEOLEDRAFT_1059091 (A0A165UK79)

Pathway: purine nucleoside salvage (purine metabolism) in Neolentinus lepideus HHB14362 ss-1.
